Selenocompound metabolism - Burkholderia ambifaria AMMD
KEGG pathway bam00450
Organism: Burkholderia ambifaria AMMD (Prokaryotes > Bacteria > Betaproteobacteria > Burkholderia)
Projected from a reference pathway through KEGG orthologs, so not all of it need apply to this organism.
Class: Metabolism > Metabolism of other amino acids

[Reactions]
- Hydrogen selenide => Selenophosphoric acid. ATP + Hydrogen selenide + H2O <=> AMP + Selenophosphoric acid + Orthophosphate (R03595, EC 2.7.9.3). Catalysed by selenide, water dikinase: Bamb_4708.
- L-Seryl-tRNA(Sec) + Selenophosphoric acid => L-Selenocysteinyl-tRNA(Sec). L-Seryl-tRNA(Sec) + Selenophosphoric acid <=> L-Selenocysteinyl-tRNA(Sec) + Orthophosphate (R08219, EC 2.9.1.1). Catalysed by L-seryl-tRNA(Ser) seleniumtransferase: Bamb_3381.
- Selenate => Adenylyl selenate. ATP + Selenate <=> Diphosphate + Adenylyl selenate (R04929, EC 2.7.7.4). Catalysed by sulfate adenylyltransferase subunit 1: Bamb_2520; sulfate adenylyltransferase subunit 2: Bamb_2521.
- L-Selenocystathionine => Selenohomocysteine. L-Selenocystathionine + H2O <=> Selenohomocysteine + Ammonia + Pyruvate (R04941, EC 4.4.1.13). Catalysed by cysteine-S-conjugate beta-lyase: Bamb_1719, Bamb_4251, Bamb_5045.
- Selenohomocysteine => L-Selenomethionine. Selenohomocysteine + 5-Methyltetrahydropteroyltri-L-glutamate <=> L-Selenomethionine + Tetrahydropteroyltri-L-glutamate (R09365, EC 2.1.1.13, 2.1.1.14). Catalysed by 5-methyltetrahydrofolate--homocysteine methyltransferase: Bamb_2965, Bamb_2966; 5-methyltetrahydropteroyltriglutamate--homocysteine methyltransferase: Bamb_4646.
- L-Selenomethionine => Selenomethionyl-tRNA(Met). ATP + L-Selenomethionine + tRNA(Met) <=> AMP + Diphosphate + Selenomethionyl-tRNA(Met) (R04773, EC 6.1.1.10). Catalysed by methionyl-tRNA synthetase: Bamb_2484.
- Selenite => Hydrogen selenide. Hydrogen selenide + 3 NADP+ + 3 H2O <=> Selenite + 3 NADPH + 5 H+ (R03596, EC 1.8.1.9). Catalysed by thioredoxin reductase (NADPH): Bamb_0834.
- Methylselenic acid => Methaneselenol. 2 NADPH + 2 H+ + Methylselenic acid <=> 2 NADP+ + 2 H2O + Methaneselenol (R09372, EC 1.8.1.9). Catalysed by thioredoxin reductase (NADPH): Bamb_0834.
